Bacterial chemotaxis - Candidatus Njordibacter sp. Uisw_002
KEGG pathway njo02030
Organism: Candidatus Njordibacter sp. Uisw_002 (Prokaryotes > Bacteria > other Gammaproteobacteria > Njordibacter)
The steps and any description are KEGG's general ones. This genome's genes are matched to them by orthology.
Only part of this genome's gene assignments is listed here.
Class: Cellular Processes > Cell motility

Interactions and regulation (reference wiring, genes placed by orthology):
- Key: -> activation, -| inhibition, => induced expression, =| repressed expression, --- binding, -+- dissociation, ..> indirect effect, -/- lost interaction, ... state change.
- D-Ribose -> ABXT42_03735 [rbsB]/ABXT42_03760 [rbsB]

Genes:
- ABXT42_03735: substrate-binding domain-containing protein [K10439]
- ABXT42_03760: sugar ABC transporter substrate-binding protein [K10439]
